EMBL GEMs Nocardia puris NBRC 108233: genome-scale metabolic model of Nocardia puris NBRC 108233
Built automatically with CarveMe from the RefSeq genome (Machado et al. 2018, PMID 30192979).

The model has 1501 reactions, 1090 metabolites and 963 genes. Metabolites by compartment: cytosol 822, periplasm 138, extracellular space 130.
The model file names no subsystems; reactions are grouped by the subsystem or pathway that their identifiers have in BiGG, VMH, KEGG or MetaCyc, so a group may be only a fragment of its pathway.

Subsystems (reactions, genes):
- Exchange and demand reactions: 131, 0
- Transport, Inner Membrane: 124, 72
- Cofactor and Prosthetic Group Biosynthesis: 119, 129
- Cell Envelope Biosynthesis: 102, 57
- Nucleotide Salvage Pathway: 87, 60
- Transport: 81, 74
- Glycerophospholipid metabolism: 80, 21
- Alternate Carbon Metabolism: 70, 71
- Membrane Lipid Metabolism: 50, 34
- Transport, Outer Membrane Porin: 37, 1
- Arginine and proline metabolism: 34, 39
- Inorganic Ion Transport and Metabolism: 33, 19
- Transport, extracellular: 27, 21
- Purine and Pyrimidine Biosynthesis: 20, 27
- Glycolysis / Gluconeogenesis: 20, 33
- Valine, leucine, and isoleucine metabolism: 19, 18
- Tyrosine, Tryptophan, and Phenylalanine Metabolism: 19, 20
- Reactions with no subsystem: 19, 13
- Oxidative Phosphorylation: 17, 35
- Methionine Metabolism: 16, 13
- Histidine metabolism: 15, 19
- PHAs Metabolism: 14, 2
- Folate Metabolism: 14, 15
- Citric Acid Cycle: 13, 20
- Nitrogen metabolism: 12, 11
- Membrane Metabolism: 12, 6
- Threonine and Lysine Metabolism: 12, 18
- Fatty Acid Metabolism: 12, 7
- Carbohydrates and related molecules: 11, 5
- Pyruvate metabolism: 10, 14
- Pentose phosphate pathway: 10, 10
- Cysteine Metabolism: 9, 16
- Glycine and Serine Metabolism: 9, 13
- Phosphate and sulfur: 8, 2
- Anaplerotic Reactions: 8, 8
- Tyrosine metabolism: 7, 6
- Murein Recycling: 7, 10
- Redox Metabolism: 7, 11
- Transport, Outer Membrane: 6, 2
- Vitamins and Cofactor Biosynthesis: 6, 4
- Alanine and Aspartate Metabolism: 6, 10
- Lysine metabolism: 6, 5
- Fatty acid activation: 6, 7
- Central Metabolism: 6, 7
- Glutamate metabolism: 6, 10
- Lipids: 5, 4
- Methylglyoxal Metabolism: 5, 8
- Pyrimidine metabolism: 5, 3
- Valine, leucine and isoleucine degradation: 5, 4
- Aromatic Compounds Degradation, B Ketoadipate pathway: 4, 2
- Amino acids and related molecules: 4, 2
- Nucleotide Metabolism: 4, 4
- TCA cycle: 4, 6
- Sulfur metabolism: 4, 4
- Aromatic Compound degradation: 4, 3
- Putative Transporters: 4, 2
- Polyprenyl Metabolism: 4, 1
- Lipopolysaccharide Biosynthesis / Recycling: 4, 0
- Aromatic Acid Breakdown: 3, 2
- Fatty Acid Degradation: 3, 7
- Propanoate metabolism: 3, 10
- Butanoate metabolism: 3, 4
- Amino Acid Metabolism: 3, 5
- Glycerolipid metabolism: 3, 5
- Other Amino Acid Metabolism: 3, 2
- Glycine, serine and threonine metabolism: 3, 5
- 4 hydroxyphenylacetate catabolism: 3, 1
- Membrane bioenergetics: 3, 2
- Fructose and mannose metabolism: 3, 2
- Murein Biosynthesis: 3, 4
- NAD Metabolism: 3, 1
- Energy Metabolism: 3, 3
- Purine synthesis: 2, 1
- Purine metabolism: 2, 2
- Alternate Carbon and Nitrogen source, Amines and Polyamines Metabolism: 2, 2
- Transport, ABC system: 2, 8
- Secondary transporters: 2, 0
- Folate biosynthesis: 2, 0
- Riboflavin metabolism: 2, 2
- Photosynthesis: 2, 1
- Galactose metabolism: 2, 0
- Glyoxylate and dicarboxylate metabolism: 2, 4
- Glyoxylate Metabolism: 2, 2
- Channel-type facilitator: 2, 7
- Sugar Metabolism: 2, 2
- Biomass and maintenance functions: 2, 4
- Gluconeogenesis: 2, 4
- Respiration: 2, 2
- Cofactor Metabolism: 2, 2
- Benzoate degradation: 1, 1
- Urea cycle and metabolism of amino groups: 1, 1
- Aminosugars metabolism: 1, 1
- Transport of unknown mechanism: 1, 0
- Thiamine metabolism: 1, 2
- IMP Biosynthesis: 1, 3
- Ubiquinone Biosynthesis: 1, 1
- UTP/CTP de novo Synthesis: 1, 1
- Methane metabolism: 1, 2
- Wood Ljungadhl Pathway: 1, 1
- Respiratory chain: 1, 2
- One carbon pool by folate: 1, 1
- Glycine, serine, alanine, and threonine metabolism: 1, 1
- Citrate cycle (TCA cycle): 1, 1
- Starch and sucrose metabolism: 1, 1
- Inositol phosphate metabolism: 1, 1
- 1 2 Propanediol Catabolism: 1, 1
- Inositol Metabolism: 1, 2
- Nicotinate and nicotinamide metabolism: 1, 1
- Other: 1, 0
- Nitrite metabolism: 1, 1
- Photorespiration/Glyoxylate Degredation: 1, 0
- CoA Biosynthesis: 1, 1
- Calvin cycle/Pentose phosphate pathway: 1, 1
- Vitamin B6 metabolism: 1, 1
- Pyridoxine Metabolism: 1, 1
- Carbon fixation: 1, 2
- Nucleotides: 1, 2
- Oxidoreduction of electron transfer metabolites: 1, 1
- Cofactor and Prosthetic Group Metabolism: 1, 4
- Tryptophan metabolism: 1, 3
- Nucleotides and nucleic acids: 1, 4

Biomass reaction Biomass reaction: 0.000215957 10-Formyltetrahydrofolate + 0.497466 L-Alanine + 0.000215957 S-Adenosyl-L-methionine + 0.286451 L-Arginine + 0.233442 L-Asparagine + 0.233442 L-Aspartate + 52.4155 ATP + 0.00504062 Calcium + 0.00504062 Chloride + 0.000557809 Coenzyme A + 9.68419e-05 Co2+ + 0.129292 CTP + 0.000686609 Cu2+ + 0.0886878 L-Cysteine + 0.0253397 DATP + 0.0261638 DCTP + 0.0261638 DGTP + 0.0253397 DTTP + 0.000215957 Flavin adenine dinucleotide oxidized + 0.00650293 Fe2+ + 0.00756142 Fe3+ + 0.254849 L-Glutamine + 0.254849 L-Glutamate + 0.59329 Glycine + 0.208303 GTP + 47.0666 H2O + 0.0917461 L-Histidine + 0.281354 L-Isoleucine + 0.189029 Potassium + 0.436303 L-Leucine + 0.332324 L-Lysine + 0.148832 L-Methionine + 0.00840103 Magnesium + 0.000215957 5,10-Methylenetetrahydrofolate + 0.000669178 Mn2+ + 9.68419e-05 Menaquinol 8 + 0.00177318 Nicotinamide adenine dinucleotide + 0.000432883 Nicotinamide adenine dinucleotide phosphate + 0.179414 L-Phenylalanine + 0.214074 L-Proline + 0.000215957 Pyridoxal 5'-phosphate + 0.000215957 Riboflavin + 0.208977 L-Serine + 0.004201 Sulfate + 0.000215957 5,6,7,8-Tetrahydrofolate + 0.000215957 Thiamine diphosphate + 0.245675 L-Threonine + 0.0550478 L-Tryptophan + 0.133541 L-Tyrosine + 0.0968419 Undecaprenyl-diphospho-N-acetylmuramoyl-(N-acetylglucosamine)-L-ala-D-glu-meso-2,6-diaminopimeloyl-D-ala-D-ala + 0.139553 UTP + 0.409798 L-Valine + 0.000330231 Zinc => 52.2462 ADP + 52.2462 H+ + 52.242 Phosphate + 0.749462 Diphosphate